Exopolysaccharide biosynthesis - Streptomyces rutgersensis
KEGG pathway srug00543
Organism: Streptomyces rutgersensis (Prokaryotes > Bacteria > Actinomycetota > Streptomyces)
Projected from a reference pathway through KEGG orthologs, so not all of it need apply to this organism.
Class: Metabolism > Glycan biosynthesis and metabolism

Genes
* F0345_20730: undecaprenyl/decaprenyl-phosphate alpha-N-acetylglucosaminyl 1-phosphate transferase [K02851; EC 2.7.8.33, 2.7.8.35]
